Energy Metabolism in Thermosediminibacter oceani DSM 16646
Subsystem of EMBL GEMs Thermosediminibacter oceani DSM 16646, a genome-scale metabolic model of Thermosediminibacter oceani DSM 16646. It holds 5 reactions and 8 genes.
The model file names no subsystems; reactions are grouped by the subsystem or pathway that their identifiers have in BiGG, VMH, KEGG or MetaCyc, so a group may be only a fragment of its pathway.

reaction | equation | compartment | EC | gene rule | PMID
FERIRDe: Quinon:iron(III) oxidoreductase | 2 Fe3+ [extracellular space] + Ubiquinol [cytosol] => 2 Fe2+ [extracellular space] + 2 H+ [extracellular space] + Ubiquinone [cytosol] | several | - | - | -
NADHDH: NADH dehydrogenase | 3 H+ [cytosol] + NADH [cytosol] + Ubiquinone [cytosol] => NAD+ [cytosol] + 2 H+ [extracellular space] + Ubiquinol [cytosol] | several | - | WP_013275360.1 or WP_013275509.1 or WP_013275512.1 | -
SUCD3: Succinate dehydrogenase cytochrome b | FADH2 + Ubiquinone => FAD + Ubiquinol | cytosol | - | WP_013276321.1 | -
HYDFDN: Ferredoxin NADH linked hydrogenase | 3 H+ + NADH + Ferredoxin (reduced form 4:2) => 2 H2 + NAD+ + Ferredoxin (oxidized form 4:2) | cytosol | - | (WP_013275078.1 and WP_013275512.1 and WP_013275513.1) or (WP_013275358.1 and WP_013275359.1 and WP_013275360.1) | -
HYDFDN2r: Ferredoxin NADPH linked hydrogenase | 2 H2 + NADP+ + Ferredoxin (oxidized form 4:2) <=> 3 H+ + NADPH + Ferredoxin (reduced form 4:2) | cytosol | - | WP_013275078.1 and WP_013275512.1 and WP_013275513.1 | -

Genes: WP_013275078.1, WP_013275512.1, WP_013275513.1, WP_013275358.1, WP_013275359.1, WP_013275360.1, WP_013275509.1, WP_013276321.1